Polypeptide chain elongation in Roseburia faecis

Class: Protein biosynthesis. Proteins placed by automatic annotation (unreviewed entries).

Other members. Genes: efp (M72_00331, A0A0M6WAP8)
